AGORA2 Acidaminococcus sp HPA0509: NAD metabolism
Organism: Acidaminococcus sp HPA0509
13 reactions and 6 genes.

1. L-aspartate oxidase, EC 1.4.3.16
   L-aspartate + Fumarate -> H+ + Iminoaspartate + Succinate  (cytosol)

2. quinolinate synthase, EC 4.1.99.-
   Dihydroxyacetone phosphate + Iminoaspartate -> 2 H2O + phosphate + quinolinate(2-)  (cytosol)

3. Nicotinate-Nucleotide Diphosphorylase (Carboxylating), EC 2.4.2.19
   2 H+ + 5-Phospho-alpha-D-ribose 1-diphosphate + quinolinate(2-) -> CO2 + Nicotinate D-ribonucleotide + Diphosphate  (cytosol)

4. Nicotinate-Nucleotide Adenylyltransferase, EC 2.7.7.1, 2.7.7.18
   ATP + H+ + Nicotinate D-ribonucleotide -> Deamino-NAD+ + Diphosphate  (cytosol)
   Genes: HMPREF1479_RS09340

5. NAD synthase (nh3), EC 6.3.1.5, 6.3.5.1
   ATP + Deamino-NAD+ + Ammonium -> AMP + H+ + NAD+ + Diphosphate  (cytosol)
   Genes: HMPREF1479_RS04700

6. NAD Synthase (Glutamine-Hydrolysing), EC 6.3.5.1
   ATP + Deamino-NAD+ + L-glutamine + H2O -> AMP + L-glutamate + H+ + NAD+ + Diphosphate  (cytosol)
   Genes: HMPREF1479_RS04700

7. Nicotinate-nucleotide dimethylbenzimidazole phosphoribosyltransferase, EC 2.4.2.21
   5,6-Dimethylbenzimidazole + Nicotinate D-ribonucleotide -> N1-(5-Phospho-alpha-D-ribosyl)-5,6-dimethylbenzimidazole + H+ + Nicotinate  (cytosol)

8. NAPRTase, EC 2.4.2.11
   H+ + Nicotinate + 5-Phospho-alpha-D-ribose 1-diphosphate -> Nicotinate D-ribonucleotide + Diphosphate  (cytosol)
   Genes: HMPREF1479_RS01110

9. nucleotide phosphatase, EC 2.4.2.1
   H+ + Nicotinate + alpha-D-Ribose 1-phosphate <-> Nicotinate D-ribonucleoside + phosphate  (cytosol)
   Genes: HMPREF1479_RS08325

10. NAD Kinase, EC 2.7.1.23
   ATP + NAD+ -> ADP + H+ + NADP+  (cytosol)
   Genes: HMPREF1479_RS02545

11. NAD kinase (dTTP), EC 2.7.1.23
   dTTP + NAD+ -> dTDP + H+ + NADP+  (cytosol)
   Genes: HMPREF1479_RS02545

12. Purine-Nucleoside Phosphorylase, EC 2.4.2.-, 2.4.2.1
   phosphate + N-Ribosylnicotinamide <-> H+ + Nicotinamide + alpha-D-Ribose 1-phosphate  (cytosol)
   Genes: HMPREF1479_RS08325

13. nicotinamidase, EC 3.5.1.19
   H2O + Nicotinamide -> Nicotinate + Ammonium  (cytosol)
   Genes: HMPREF1479_RS00255